Organism: Ureibacillus manganicus DSM 26584. Proteins placed by automatic annotation (unreviewed entries).

Sub-pathway: phenylpyruvate from prephenate
Step 1 of 1: prephenate dehydratase (EC 4.2.1.51). Genes: pheA (CD29_09720, A0A0A3IUY8)
  prephenate + H(+) = 3-phenylpyruvate + CO2 + H2O [RHEA:21648]

Pathway: L-phenylalanine biosynthesis (amino-acid biosynthesis) in Ureibacillus manganicus DSM 26584.
